Pathway: Selenocompound metabolism - Delphinus delphis (saddleback dolphin)
KEGG pathway ddp00450
Organism: Delphinus delphis (saddleback dolphin) (Eukaryotes > Animals > Mammals > Artiodactyla)
Genes are placed on KEGG's reference pathway by orthology. The organism may not use every step.
Class: Metabolism > Metabolism of other amino acids

## Reactions
- L-Selenocysteine => L-Alanine + Hydrogen selenide. L-Selenocysteine + Reduced acceptor <=> Hydrogen selenide + L-Alanine + Acceptor (R03599, EC 4.4.1.16). Catalysed by selenocysteine lyase: SCLY (132428267).
- Hydrogen selenide => Selenophosphoric acid. ATP + Hydrogen selenide + H2O <=> AMP + Selenophosphoric acid + Orthophosphate (R03595, EC 2.7.9.3). Catalysed by selenide, water dikinase: SEPHS1 (132421092), SEPHS2 (132438149).
- O-Phosphoseryl-tRNA(Sec) + Selenophosphoric acid => L-Selenocysteinyl-tRNA(Sec). O-Phosphoseryl-tRNA(Sec) + Selenophosphoric acid + H2O <=> L-Selenocysteinyl-tRNA(Sec) + 2 Orthophosphate (R08224, EC 2.9.1.2). Catalysed by O-phospho-L-seryl-tRNASec:L-selenocysteinyl-tRNA synthase: SEPSECS (132426042).
- Dimethyl selenide <=> Trimethylselenonium. S-Adenosyl-L-methionine + Dimethyl selenide <=> S-Adenosyl-L-homocysteine + Trimethylselenonium (R09370, EC 2.1.1.96). Catalysed by methyltransferase: INMT (132430684).
- Selenate => Adenylyl selenate. ATP + Selenate <=> Diphosphate + Adenylyl selenate (R04929, EC 2.7.7.4). Catalysed by 3'-phosphoadenosine 5'-phosphosulfate synthase: PAPSS1 (132425552), PAPSS2 (132439832).
- Se-Methyl-L-selenocysteine => Methaneselenol. Se-Methyl-L-selenocysteine + H2O <=> Pyruvate + Ammonia + Methaneselenol (R09366, EC 4.4.1.1, 4.4.1.13). Catalysed by kynurenine---oxoglutarate transaminase / cysteine-S-conjugate beta-lyase / glutamine---phenylpyruvate transaminase: KYAT1 (132427018), KYAT3 (132433778); cystathionine gamma-lyase: CTH (132432951).
- Se-Methyl-L-selenocysteine => Methylselenopyruvate. Se-Methyl-L-selenocysteine + 4-Methylthio-2-oxobutanoic acid <=> Methylselenopyruvate + L-Methionine (R09373, EC 2.6.1.-). Catalysed by kynurenine---oxoglutarate transaminase / cysteine-S-conjugate beta-lyase / glutamine---phenylpyruvate transaminase: KYAT1, KYAT3.
- L-Selenocystathionine => Selenohomocysteine. L-Selenocystathionine + H2O <=> Selenohomocysteine + Ammonia + Pyruvate (R04941, EC 4.4.1.13). Catalysed by kynurenine---oxoglutarate transaminase / cysteine-S-conjugate beta-lyase / glutamine---phenylpyruvate transaminase: KYAT1, KYAT3.
- Selenohomocysteine => L-Selenomethionine. Selenohomocysteine + 5-Methyltetrahydropteroyltri-L-glutamate <=> L-Selenomethionine + Tetrahydropteroyltri-L-glutamate (R09365, EC 2.1.1.13). Catalysed by 5-methyltetrahydrofolate--homocysteine methyltransferase: MTR (132440027).
- L-Selenomethionine => Methaneselenol. L-Selenomethionine + H2O <=> Methaneselenol + Ammonia + 2-Oxobutanoate (R04770, EC 4.4.1.1). Catalysed by cystathionine gamma-lyase: CTH.
- L-Selenomethionine => Selenomethionyl-tRNA(Met). ATP + L-Selenomethionine + tRNA(Met) <=> AMP + Diphosphate + Selenomethionyl-tRNA(Met) (R04773, EC 6.1.1.10). Catalysed by methionyl-tRNA synthetase: MARS2 (132428070), MARS1 (132433813).
- Selenite => Hydrogen selenide. Hydrogen selenide + 3 NADP+ + 3 H2O <=> Selenite + 3 NADPH + 5 H+ (R03596, EC 1.8.1.9). Catalysed by thioredoxin reductase (NADPH): TXNRD3 (132432936), TXNRD1 (132434012), TXNRD2 (132436100).
- L-Seryl-tRNA(Sec) => O-Phosphoseryl-tRNA(Sec). L-Seryl-tRNA(Sec) + ATP <=> O-Phosphoseryl-tRNA(Sec) + ADP (R08223, EC 2.7.1.164). Catalysed by O-phosphoseryl-tRNA(Sec) kinase: PSTK (132439554).
- Methylselenic acid => Methaneselenol. 2 NADPH + 2 H+ + Methylselenic acid <=> 2 NADP+ + 2 H2O + Methaneselenol (R09372, EC 1.8.1.9). Catalysed by thioredoxin reductase (NADPH): TXNRD3, TXNRD1, TXNRD2.
